Thiamine metabolism - Methanosarcina horonobensis
KEGG pathway mhor00730
Organism: Methanosarcina horonobensis (Prokaryotes > Archaea > Methanobacteriota > Methanosarcina)
The steps and any description are KEGG's general ones. This genome's genes are matched to them by orthology.
Class: Metabolism > Metabolism of cofactors and vitamins

## Thiamine biosynthesis, archaea, AIR (+ NAD+) => TMP/TPP (module M00896, complete in this genome)
(1) Glycine + NAD+ => ADP-5-ethyl-4-methylthiazole-2-carboxylate. NAD+ + Glycine + Hydrogen sulfide <=> Nicotinamide + ADP-5-ethyl-4-methylthiazole-2-carboxylate + 3 H2O (R12026, EC 2.4.2.59). Catalysed by sulfide-dependent adenosine diphosphate thiazole synthase: MSHOH_1299.
(2) ADP-5-ethyl-4-methylthiazole-2-carboxylate => 2-(2-Carboxy-4-methylthiazol-5-yl)ethyl phosphate. Reaction R10711. No gene is listed for this step.
(3) New starting compound: Aminoimidazole ribotide => 4-Amino-2-methyl-5-(phosphooxymethyl)pyrimidine. Aminoimidazole ribotide + S-Adenosyl-L-methionine <=> 4-Amino-2-methyl-5-(phosphooxymethyl)pyrimidine + 5'-Deoxyadenosine + L-Methionine + Formate + CO (R03472, EC 4.1.99.17). Catalysed by phosphomethylpyrimidine synthase: MSHOH_0368, MSHOH_1333, MSHOH_3866.
(4) 4-Amino-2-methyl-5-(phosphooxymethyl)pyrimidine => 4-Amino-5-hydroxymethyl-2-methylpyrimidine diphosphate. ATP + 4-Amino-2-methyl-5-(phosphooxymethyl)pyrimidine <=> ADP + 4-Amino-5-hydroxymethyl-2-methylpyrimidine diphosphate (R04509, EC 2.7.4.7). Catalysed by hydroxymethylpyrimidine kinase / phosphomethylpyrimidine kinase / thiamine-phosphate diphosphorylase: MSHOH_3049.
(5) 4-Amino-5-hydroxymethyl-2-methylpyrimidine diphosphate + 2-(2-Carboxy-4-methylthiazol-5-yl)ethyl phosphate => Thiamin monophosphate. 4-Amino-5-hydroxymethyl-2-methylpyrimidine diphosphate + 2-(2-Carboxy-4-methylthiazol-5-yl)ethyl phosphate <=> Thiamin monophosphate + Diphosphate + CO2 (R10712, EC 2.5.1.3). Catalysed by thiamine-phosphate pyrophosphorylase: MSHOH_1979; hydroxymethylpyrimidine kinase / phosphomethylpyrimidine kinase / thiamine-phosphate diphosphorylase: MSHOH_3049; thiamine-phosphate diphosphorylase: MSHOH_2017.
(6) Thiamin monophosphate => Thiamin diphosphate. ATP + Thiamin monophosphate <=> ADP + Thiamin diphosphate (R00617, EC 2.7.4.16). Catalysed by thiamine-monophosphate kinase: MSHOH_4047.

## Thiamine salvage pathway, HMP/HET => TMP (module M00899, complete in this genome)
(1) 5-(2-Hydroxyethyl)-4-methylthiazole => 4-Methyl-5-(2-phosphooxyethyl)thiazole. ATP + 5-(2-Hydroxyethyl)-4-methylthiazole <=> ADP + 4-Methyl-5-(2-phosphooxyethyl)thiazole (R04448, EC 2.7.1.50). Catalysed by hydroxyethylthiazole kinase: MSHOH_1980.
(2) New starting compound: 4-Amino-5-hydroxymethyl-2-methylpyrimidine => 4-Amino-2-methyl-5-(phosphooxymethyl)pyrimidine. ATP + 4-Amino-5-hydroxymethyl-2-methylpyrimidine <=> ADP + 4-Amino-2-methyl-5-(phosphooxymethyl)pyrimidine (R03471, EC 2.7.1.49). Catalysed by hydroxymethylpyrimidine kinase / phosphomethylpyrimidine kinase / thiamine-phosphate diphosphorylase: MSHOH_3049.
(3) 4-Amino-2-methyl-5-(phosphooxymethyl)pyrimidine => 4-Amino-5-hydroxymethyl-2-methylpyrimidine diphosphate. Reaction R04509 (MSHOH_3049), as in step 4 of module M00896.
(4) 4-Amino-5-hydroxymethyl-2-methylpyrimidine diphosphate + 4-Methyl-5-(2-phosphooxyethyl)thiazole => Thiamin monophosphate. 4-Amino-5-hydroxymethyl-2-methylpyrimidine diphosphate + 4-Methyl-5-(2-phosphooxyethyl)thiazole <=> Diphosphate + Thiamin monophosphate (R03223, EC 2.5.1.3). Catalysed by thiamine-phosphate pyrophosphorylase: MSHOH_1979; hydroxymethylpyrimidine kinase / phosphomethylpyrimidine kinase / thiamine-phosphate diphosphorylase: MSHOH_3049; thiamine-phosphate diphosphorylase: MSHOH_2017.

## Further reactions
* Adenylyl-[sulfur-carrier protein] => Thiocarboxy-[sulfur-carrier protein]. [Enzyme]-S-sulfanylcysteine + Adenylyl-[sulfur-carrier protein] + Reduced acceptor <=> AMP + Thiocarboxy-[sulfur-carrier protein] + [Enzyme]-cysteine + Acceptor (R07461, EC 2.8.1.4). Catalysed by tRNA uracil 4-sulfurtransferase: MSHOH_2794.
* Thiamin monophosphate => Thiamine. Thiamin monophosphate + H2O <=> Thiamine + Orthophosphate (R02135, EC 3.1.3.1, 3.1.3.100). Catalysed by alkaline phosphatase: MSHOH_0335; ribosome biogenesis GTPase / thiamine phosphate phosphatase: MSHOH_2755.
* Thiamin diphosphate => Thiamin monophosphate. Thiamin diphosphate + H2O <=> Thiamin monophosphate + Orthophosphate (R00615, EC 3.6.1.15, 3.6.1.-). Catalysed by nucleoside-triphosphatase: MSHOH_2791; ribosome biogenesis GTPase / thiamine phosphate phosphatase: MSHOH_2755.
* Thiamin diphosphate => Thiamin triphosphate. Thiamin diphosphate + ADP <=> Thiamin triphosphate + AMP (R11319, EC 2.7.4.3). Catalysed by adenylate kinase: MSHOH_3202.
* [Enzyme]-cysteine + L-Cysteine => [Enzyme]-S-sulfanylcysteine. [Enzyme]-cysteine + L-Cysteine <=> [Enzyme]-S-sulfanylcysteine + L-Alanine (R07460, EC 2.8.1.7). Catalysed by cysteine desulfurase: MSHOH_1974, MSHOH_2482, MSHOH_3406.

## Modules complete in this genome
* Thiamine biosynthesis, archaea, AIR (+ NAD+) => TMP/TPP (M00896)
* Thiamine salvage pathway, HMP/HET => TMP (M00899)
